Organism: Actinomadura rubrisoli. Proteins placed by automatic annotation (unreviewed entries).

Sub-pathway: L-glutamate 5-semialdehyde from L-glutamate
Step 1 of 2: glutamate 5-kinase (EC 2.7.2.11). Genes: proB (E1298_18785, A0A4R5BFI9)
  L-glutamate + ATP = L-glutamyl 5-phosphate + ADP [RHEA:14877]
Step 2 of 2: glutamate-5-semialdehyde dehydrogenase (EC 1.2.1.41). Genes: proA (E1298_18790, A0A4R5BIH0)
  L-glutamate 5-semialdehyde + phosphate + NADP(+) = L-glutamyl 5-phosphate + NADPH + H(+) [RHEA:19541]

Sub-pathway: L-proline from L-glutamate 5-semialdehyde
Step 1 of 1: pyrroline-5-carboxylate reductase (EC 1.5.1.2). Genes: proC (E1298_23180, A0A4R5B835)
  L-proline + NAD(+) = (S)-1-pyrroline-5-carboxylate + NADH + 2 H(+) [RHEA:14105]
  L-proline + NADP(+) = (S)-1-pyrroline-5-carboxylate + NADPH + 2 H(+) [RHEA:14109]

Not placed at a step:
Other members. Genes: rocD (E1298_29475, A0A4R5AWF5)

Pathway: L-proline biosynthesis (amino-acid biosynthesis) in Actinomadura rubrisoli.
